Organism: Pontibacillus chungwhensis BH030062. Proteins placed by automatic annotation (unreviewed entries).

Sub-pathway: glutaryl-CoA from L-lysine
Step 6 of 6: dihydrolipoyllysine-residue succinyltransferase (EC 2.3.1.61). Genes: N780_05540 (A0A0A2UR37)
  N(6)-[(R)-dihydrolipoyl]-L-lysyl-[protein] + succinyl-CoA = N(6)-[(R)-S(8)-succinyldihydrolipoyl]-L-lysyl-[protein] + CoA [RHEA:15213]

Pathway: L-lysine degradation via saccharopine pathway (amino-acid degradation) in Pontibacillus chungwhensis BH030062.
